Organism: Homo sapiens
Modification: phosphorylation
Evidence: text mining, prediction, high-throughput screens or automatic expansion of pathway diagrams; not curated as such by hand; the effect may be indirect

Proteins and sites reported downstream:
CBL: Ser675 [PhosphoNetworks]
CHAF1B: Ser410 [PhosphoNetworks]; Ser422 [PhosphoNetworks]; Ser429 [PhosphoNetworks]; Ser458 [PhosphoNetworks]
EEF1D: Thr495 [PhosphoNetworks]
EIF4H: Ser32 [PhosphoNetworks]
NPM1: Ser195 [PhosphoNetworks]
PRKACA: Thr198 [PhosphoNetworks]
RUVBL1: Thr363 [PhosphoNetworks]
RUVBL2: Thr338 [PhosphoNetworks]
SLN: Thr5 [REACH; PMID 27378083]
SRF: Ser446 [PhosphoNetworks]
TRIM28: Ser17 [PhosphoNetworks]; Ser437 [PhosphoNetworks]; Thr541 [PhosphoNetworks]

Upstream protein: STK16
Protein name: Serine/threonine-protein kinase 16